Other types of O-glycan biosynthesis - Arsenicicoccus sp. oral taxon 190
KEGG pathway ars00514
Organism: Arsenicicoccus sp. oral taxon 190 (Prokaryotes > Bacteria > Actinomycetota > Arsenicicoccus)
Genes are placed on KEGG's reference pathway by orthology. The organism may not use every step.
Class: Metabolism > Glycan biosynthesis and metabolism

[Reactions]
* Dolichyl phosphate D-mannose + [Protein]-L-serine <=> Dolichyl phosphate + G13027 (R07620, EC 2.4.1.109). Catalysed by dolichyl-phosphate-mannose-protein mannosyltransferase: ADJ73_00695.
